EMBL GEMs Prevotella pallens ATCC 700821: Galactose metabolism
Organism: Prevotella pallens ATCC 700821
3 reactions.
The model file names no subsystems; reactions are grouped by the subsystem or pathway that their identifiers have in BiGG, VMH, KEGG or MetaCyc, so a group may be only a fragment of its pathway.

1. Galactose 1 phosphate uridylyltransferase, EC 2.7.7.64
   Alpha-D-Galactose 1-phosphate + H+ + UTP <=> Diphosphate + UDPgalactose  (cytosol)

2. Beta-glucuronidase (tryptophanyl)
   H2O + Tryptophanyl-beta-D-glucuronide => D-Glucuronate + H+ + L-Tryptophan  (cytosol)

3. Glucuronosyltransferase (tryptophanyl)
   L-Tryptophan + UDP-D-glucuronate <=> UDP + Tryptophanyl-beta-D-glucuronide  (cytosol)